Phagosome - Diabrotica virgifera virgifera (western corn rootworm)
KEGG pathway dvv04145
Organism: Diabrotica virgifera virgifera (western corn rootworm) (Eukaryotes > Animals > Insects > Coleoptera)
Genes are placed on KEGG's reference pathway by orthology. The organism may not use every step.
Class: Cellular Processes > Transport and catabolism

Interactions and regulation (reference wiring, genes placed by orthology):
Key: -> activation, -| inhibition, => induced expression, =| repressed expression, --- binding, -+- dissociation, ..> indirect effect, -/- lost interaction, ... state change.
Rab5 --- Pi3K59F
the complex of Dhc64C group (Dhc64C, btv, Dlic, 114328343 [DYNC1I]) + Rab7 --- the complex of 114332778 [TUBA]/114337044 [TUBA]/114346721 [TUBA] + 114324413 [TUBB] group (114324413 [TUBB], 114329187 [TUBB], 114335686 [TUBB], 126882007 [TUBB])
114332778 [TUBA]/114337044 [TUBA]/114346721 [TUBA] --- 114324413 [TUBB] group

Genes:
114336781: syntaxin-12 [K08488]
114329115: uncharacterized protein LOC114329115 [K05692]
114332426: actin-5C [K05692]
114332427: actin, cytoplasmic A3a [K05692]
126891956: actin, muscle [K05692]
126889423: syntaxin-18 [K08492]
Sec22 (114325238): vesicle-trafficking protein SEC22b-B [K08517]
Rab5 (114327875): ras-related protein Rab-5B [K07888]
Pi3K59F (114326907): phosphatidylinositol 3-kinase catalytic subunit type 3 isoform X1 [K00914; EC 2.7.1.137]
Hrs (114337224): hepatocyte growth factor-regulated tyrosine kinase substrate [K12182]
114343389: V-type proton ATPase catalytic subunit A [K02145; EC 7.1.2.2]
Vha55 (114336018): V-type proton ATPase subunit B [K02147]
Vha44 (126879451): V-type proton ATPase subunit C [K02148]
114325915: V-type proton ATPase subunit D [K02149]
Vha26 (126884793): V-type proton ATPase subunit E isoform X1 [K02150]
Vha14-1 (114329084): V-type proton ATPase subunit F 1 [K02151]
114338298: V-type proton ATPase subunit G [K02152]
126883319: V-type proton ATPase subunit G-like [K02152]
126886747: V-type proton ATPase subunit G 1-like [K02152]
126888193: V-type proton ATPase subunit e 2-like [K02153]
Vha100-2 (114334513): V-type proton ATPase 116 kDa subunit a 1 [K02154]
Vha100-1 (114344906): V-type proton ATPase 116 kDa subunit a 1 isoform X1 [K02154]
VhaAC39-1 (114337042): V-type proton ATPase subunit d [K02146]
VhaSFD (114341213): V-type proton ATPase subunit H isoform X1 [K02144]
Vha16-1 (114343248): V-type proton ATPase 16 kDa proteolipid subunit c [K02155]
VhaPPA1-1 (114325264): V-type proton ATPase 21 kDa proteolipid subunit c'' [K03661]
Atp6v0b (114333021): V-type proton ATPase 21 kDa proteolipid subunit c'' [K03661]
VhaAC45 (114343773): V-type proton ATPase subunit S1 [K03662]
Rab7 (114347796): ras-related protein Rab-7a [K07897; EC 3.6.5.2]
Dhc64C (114331494): dynein heavy chain, cytoplasmic isoform X1 [K10413]
btv (114331236): cytoplasmic dynein 2 heavy chain 1 [K10414]
114328343: cytoplasmic dynein 1 intermediate chain isoform X1 [K10415]
Dlic (114325251): cytoplasmic dynein 1 light intermediate chain 2 [K10416]
114332778: tubulin alpha-1 chain [K07374]
114337044: tubulin alpha chain-like [K07374]
114346721: tubulin alpha-4 chain-like [K07374]
114324413: tubulin beta chain [K07375]
114329187: tubulin beta-1 chain [K07375]
114335686: tubulin beta chain [K07375]
126882007: tubulin beta chain-like [K07375]
114331726: uncharacterized protein LOC114331726 isoform X1 [K06528]
126883030: uncharacterized protein LOC126883030 [K06528]
126885728: 1-phosphatidylinositol 3-phosphate 5-kinase [K00921; EC 2.7.1.150]
114334856: cation-dependent mannose-6-phosphate receptor [K10089]
Nos (126891698): nitric oxide synthase, salivary gland [K13240; EC 1.14.13.39]
114325524: cathepsin L-like proteinase [K01365; EC 3.4.22.15]
114326560: cathepsin L-like proteinase isoform X1 [K01365; EC 3.4.22.15]
114327982: cathepsin L-like proteinase isoform X1 [K01365; EC 3.4.22.15]
114328826: cathepsin L [K01365; EC 3.4.22.15]
114333231: procathepsin L-like [K01365; EC 3.4.22.15]
114333232: procathepsin L [K01365; EC 3.4.22.15]
114333233: procathepsin L [K01365; EC 3.4.22.15]
114333234: procathepsin L-like [K01365; EC 3.4.22.15]
114333235: procathepsin L isoform X1 [K01365; EC 3.4.22.15]
114335560: procathepsin L [K01365; EC 3.4.22.15]
114335563: crustapain isoform X1 [K01365; EC 3.4.22.15]
114337600: cathepsin L-like proteinase isoform X1 [K01365; EC 3.4.22.15]
114337601: cathepsin L-like proteinase [K01365; EC 3.4.22.15]
114337602: cathepsin L-like proteinase [K01365; EC 3.4.22.15]
114337604: cathepsin L-like proteinase [K01365; EC 3.4.22.15]
114337606: cathepsin L-like proteinase [K01365; EC 3.4.22.15]
114337607: cathepsin L-like proteinase [K01365; EC 3.4.22.15]
114337610: procathepsin L-like [K01365; EC 3.4.22.15]
114337706: cathepsin L-like proteinase [K01365; EC 3.4.22.15]
114342231: cathepsin L-like proteinase [K01365; EC 3.4.22.15]
114349428: digestive cysteine proteinase 3 [K01365; EC 3.4.22.15]
126879281: procathepsin L-like [K01365; EC 3.4.22.15]
126880036: cathepsin L-like proteinase [K01365; EC 3.4.22.15]
126880037: cathepsin L-like proteinase [K01365; EC 3.4.22.15]
126881858: cathepsin L-like proteinase [K01365; EC 3.4.22.15]
126884568: cathepsin L-like proteinase [K01365; EC 3.4.22.15]
126884569: cathepsin L-like proteinase [K01365; EC 3.4.22.15]
126885879: procathepsin L-like [K01365; EC 3.4.22.15]
126885880: procathepsin L-like [K01365; EC 3.4.22.15]
126885881: uncharacterized protein LOC126885881 [K01365; EC 3.4.22.15]
126888817: cathepsin L-like proteinase [K01365; EC 3.4.22.15]
Sec61alpha (114329921): protein transport protein Sec61 subunit alpha [K10956]
Sec61beta (126891638): protein transport protein Sec61 subunit beta [K09481]
114333877: protein transport protein Sec61 subunit gamma [K07342]
114331367: calreticulin [K08057]
114328091: calnexin [K08054]
mys (114333326): integrin beta-PS isoform X1 [K05719]
114339528: integrin beta-PS isoform X1 [K05719]
114343739: integrin beta-PS isoform X1 [K05719]
114330165: cartilage oligomeric matrix protein [K04659]
114327208: scavenger receptor class B member 1 [K13885]
114331101: scavenger receptor class B member 1-like isoform X1 [K13885]
114331819: protein croquemort isoform X1 [K13885]
114331820: protein peste isoform X1 [K13885]
emp (114333418): lysosome membrane protein 2 isoform X1 [K13885]
114336201: scavenger receptor class B member 1 isoform X1 [K13885]
114338892: scavenger receptor class B member 1-like [K13885]
126881394: scavenger receptor class B member 1-like isoform X1 [K13885]
114333529: ras-related C3 botulinum toxin substrate 1-like [K04392]
114333674: ras-related protein Rac1 [K04392]
114334329: uncharacterized protein LOC114334329 [K04392]
Mtl (126880636): ras-related C3 botulinum toxin substrate 1 [K04392]
126889264: ras-like GTP-binding protein RhoL [K04392]
126889426: ras-related C3 botulinum toxin substrate 1-like [K04392]
